MapMan bin: Vesicle trafficking > exocytic trafficking > Exocyst complex > component SEC15
Species: Citrus clementina
Database: MapMan bin assignment (PLAZA 5.0)
Identifier: 22.5.1.7
Parent bin: Vesicle trafficking > exocytic trafficking > Exocyst complex

Genes assigned to this bin (2):
- LOC18039514 (exocyst complex component SEC15A)
- LOC18050247 (exocyst complex component SEC15B)
